NAD(+) biosynthesis in Vespertiliibacter pulmonis

Class: Cofactor biosynthesis. Proteins placed by automatic annotation (unreviewed entries).

Sub-pathway: iminoaspartate from L-aspartate (oxidase route)
Step 1 of 1: L-aspartate oxidase (EC 1.4.3.16). Genes: EDC46_0092 (A0A3N4WKR4)
  L-aspartate + O2 = iminosuccinate + H2O2 [RHEA:25876]
